External stimuli response > symbiont > symbiosis signalling pathway > transcription factor (NIN)
Durio zibethinus, MapMan bin assignment (PLAZA 5.0)

Identifier: 26.10.1.8
Parent bin: External stimuli response > symbiont > symbiosis signalling pathway

Genes assigned to this bin (8):
Duzib205G1505 Duzib116G0702 Duzib093G0686 Duzib132G0798 Duzib212G0766 Duzib268G0089 Duzib052G0977 Duzib068G1450
